# Toluene degradation - Shewanella amazonensis
KEGG pathway saz00623
Organism: Shewanella amazonensis (Prokaryotes > Bacteria > other Gammaproteobacteria > Shewanella)
Genes are placed on KEGG's reference pathway by orthology. The organism may not use every step.
Class: Metabolism > Xenobiotics biodegradation and metabolism

Reactions
- 3-Chloro-2-methyldienelactone => 3-Chloro-2-methylmaleylacetate. 3-Chloro-2-methyldienelactone + H2O <=> 3-Chloro-2-methylmaleylacetate (R09220, EC 3.1.1.45). Catalysed by carboxymethylenebutenolidase: Sama_0613.
- 2-Chloro-5-methyl-cis-dienelactone => 2-Chloro-5-methylmaleylacetate. 2-Chloro-5-methyl-cis-dienelactone + H2O <=> 2-Chloro-5-methylmaleylacetate (R09222, EC 3.1.1.45). Catalysed by carboxymethylenebutenolidase: Sama_0613.
